MapMan bin: Lipid metabolism > lipid A biosynthesis > UDP-3-O-(3-hydroxymyristoyl)glucosamine N-acyltransferase (LpxD)
Species: Solanum tuberosum
Database: MapMan bin assignment (PLAZA 5.0)
Identifier: 5.6.3
Parent bin: Lipid metabolism > lipid A biosynthesis

Genes assigned to this bin (1):
- PGSC0003DMG400005049
